A KEGG organism pathway
Organism: Arvicanthis niloticus (African grass rat) (Eukaryotes > Animals > Mammals > Rodents)
The steps and any description are KEGG's general ones. This genome's genes are matched to them by orthology.

[Reaction sequence 1 (genes listed for only part of it)]
1. Heparan sulfate <=> (GlcA)2 (GlcN)1 (GlcNAc)1 (LIdoA)1 (S)4. Heparan sulfate + H2O <=> Heparan sulfate + G13034 (R07811, EC 3.2.1.166, 3.2.1.-). Catalysed by heparanase: Hpse (143439803); heparanase 2: Hpse2 (117713475).
2. (GlcA)2 (GlcN)1 (GlcNAc)1 (LIdoA)1 (S)4 => (GlcA)2 (GlcN)1 (GlcNAc)1 (LIdoA)1 (S)3. G13034 + H2O <=> G13035 + Sulfate (R07812, EC 3.1.6.13). Catalysed by iduronate 2-sulfatase: Ids (117694294).
3. (GlcA)2 (GlcN)1 (GlcNAc)1 (LIdoA)1 (S)3 => (GlcA)2 (GlcN)1 (GlcNAc)1 (S)3. G13035 + H2O <=> G13036 + L-Iduronic acid (R07813, EC 3.2.1.76). Catalysed by L-iduronidase: Idua (117712578).
4. (GlcA)2 (GlcN)1 (GlcNAc)1 (S)3 => (GlcA)2 (GlcN)1 (GlcNAc)1 (S)2. G13036 + H2O <=> G13037 + Sulfate (R07814, EC 3.10.1.1). Catalysed by N-sulfoglucosamine sulfohydrolase: Sgsh (117710088).
5. (GlcA)2 (GlcN)1 (GlcNAc)1 (S)2 => (GlcA)2 (GlcNAc)2 (S)2. Acetyl-CoA + G13037 <=> CoA + G13038 (R07815, EC 2.3.1.78). Catalysed by heparan-alpha-glucosaminide N-acetyltransferase: Hgsnat (117721645).
6. (GlcA)2 (GlcNAc)2 (S)2 => (GlcA)2 (GlcNAc)1 (S)2. G13038 + H2O <=> G13039 + N-Acetyl-D-glucosamine (R07816, EC 3.2.1.50). Catalysed by alpha-N-acetylglucosaminidase: Naglu (117711495).
7. (GlcA)2 (GlcNAc)1 (S)2 => (GlcA)2 (GlcNAc)1 (S)1. Reaction R07817. No gene is listed for this step.
8. (GlcA)2 (GlcNAc)1 (S)1 => (GlcA)1 (GlcNAc)1 (S)1. G13040 + H2O <=> G09660 + D-Glucuronate (R07818, EC 3.2.1.31). Catalysed by beta-glucuronidase: Gusb (117698310), Gusb (143437846).
9. (GlcA)1 (GlcNAc)1 (S)1 => (GlcA)1 (GlcNAc)1. G09660 + H2O <=> G02632 + Sulfate (R07819, EC 3.1.6.14). Catalysed by N-acetylglucosamine-6-sulfatase: Gns (143436248).

[Reaction sequence 2 (genes listed for only part of it)]
1. Keratan sulfate => (Gal)2 (GlcNAc)2 (S)3. Reaction R07805. No gene is listed for this step.
2. (Gal)2 (GlcNAc)2 (S)3 => (Gal)2 (GlcNAc)2 (S)2. G01945 + H2O <=> G01977 + Sulfate (R07806, EC 3.1.6.4). Catalysed by N-acetylgalactosamine-6-sulfatase: Galns (117722919).
3. (Gal)2 (GlcNAc)2 (S)2 => (Gal)1 (GlcNAc)2 (S)2. G01977 + H2O <=> G13073 + D-Galactose (R07807, EC 3.2.1.23). Catalysed by beta-galactosidase: Glb1 (117693426).
4. (Gal)1 (GlcNAc)2 (S)2 => (Gal)1 (GlcNAc)2 (S)1. G13073 + H2O <=> G13074 + Sulfate (R07808, EC 3.1.6.14). Catalysed by N-acetylglucosamine-6-sulfatase: Gns.
5. (Gal)1 (GlcNAc)2 (S)1 => (Gal)1 (GlcNAc)1 (S)1. G13074 + H2O <=> G01391 + N-Acetyl-D-glucosamine (R07809, EC 3.2.1.52). Catalysed by hexosaminidase: Hexa (117699174), Hexb (117700441), Hexa (143439306), Hexb (143440426).
Alternative to steps 4-5: (Gal)1 (GlcNAc)2 (S)2 => (Gal)1 (GlcNAc)1 (S)1. G13073 + H2O <=> G01391 + N-Acetyl-D-glucosamine 6-sulfate (R07810, EC 3.2.1.52). Catalysed by hexosaminidase: Hexa, Hexb.

[Reaction sequence 3 (genes listed for only part of it)]
1. Dermatan sulfate => (GalNAc)2 (GlcA)1 (LIdoA)1 (S)3. Reaction R07820. No gene is listed for this step.
2. (GalNAc)2 (GlcA)1 (LIdoA)1 (S)3 => (GalNAc)2 (GlcA)1 (LIdoA)1 (S)2. G13041 + H2O <=> G13042 + Sulfate (R07821, EC 3.1.6.13). Catalysed by iduronate 2-sulfatase: Ids.
3. (GalNAc)2 (GlcA)1 (LIdoA)1 (S)2 => (GalNAc)2 (GlcA)1 (S)2. G13042 + H2O <=> G12336 + L-Iduronic acid (R07822, EC 3.2.1.76). Catalysed by L-iduronidase: Idua.
4. (GalNAc)2 (GlcA)1 (S)2 => (GalNAc)2 (GlcA)1 (S)1. G12336 + H2O <=> G13043 + Sulfate (R07823, EC 3.1.6.12). Catalysed by arylsulfatase B: Arsb (117700476), Arsb (143440396).
5. (GalNAc)2 (GlcA)1 (S)1 => DWA-2. G13043 + H2O <=> DWA-2 + N-Acetylgalactosamine (R07824, EC 3.2.1.35). Catalysed by hyaluronoglucosaminidase: Hyal1 (117693296), Hyal3 (117693298), Hyal2 (117693826), Hyal4 (117720432), 117720857, 117720858, 117720877.

[Further reactions]
(GalNAc)2 (GlcA)1 (S)2 => DWA-2. G12336 + H2O <=> DWA-2 + N-Acetylgalactosamine 4-sulfate (R07825, EC 3.2.1.35). Catalysed by hyaluronoglucosaminidase: Hyal1, Hyal3, Hyal2, Hyal4, 117720857, 117720858, 117720877.
Hyaluronic acid => (GlcA)2 (GlcNAc)2. Hyaluronic acid + H2O <=> Hyaluronic acid + G00526 (R10905, EC 3.2.1.35). Catalysed by hyaluronoglucosaminidase: Hyal1, Hyal3, Hyal2, Hyal4, 117720857, 117720858, 117720877.
(GlcA)2 (GlcNAc)2 => (GlcA)1 (GlcNAc)2. G00526 + H2O <=> G00711 + D-Glucuronate (R10830, EC 3.2.1.31). Catalysed by beta-glucuronidase: Gusb.

Name of this pathway: Glycosaminoglycan degradation - Arvicanthis niloticus (African grass rat)
KEGG pathway anu00531
Class: Metabolism > Glycan biosynthesis and metabolism

[Modules complete in this genome]
Dermatan sulfate degradation (M00076)
Chondroitin sulfate degradation (M00077)
Heparan sulfate degradation (M00078)
Keratan sulfate degradation (M00079)
